A KEGG organism pathway
Organism: Paenilisteria newyorkensis (Prokaryotes > Bacteria > Bacilli > Paenilisteria)
Genes are placed on KEGG's reference pathway by orthology. The organism may not use every step.

Reactions
  L-Methionine => S-Adenosyl-L-methionine. Orthophosphate + Diphosphate + S-Adenosyl-L-methionine <=> ATP + L-Methionine + H2O (R00177, EC 2.5.1.6). Catalysed by S-adenosylmethionine synthetase: metK (OTR81_11305).
  cis-beta-D-Glucosyl-2-hydroxycinnamate => cis-2-Hydroxycinnamate. cis-beta-D-Glucosyl-2-hydroxycinnamate + H2O <=> cis-2-Hydroxycinnamate + D-Glucose (R04998, EC 3.2.1.21). Catalysed by beta-glucosidase: OTR81_07170; beta-glucosidase: OTR81_08390.
  3-Dehydroshikimate => 3,5-Dehydroshikimate. 3-Dehydroshikimate + NADP+ <=> 3,5-Dehydroshikimate + NADPH + H+ (R12885, EC 1.1.1.25). Catalysed by shikimate dehydrogenase: aroE (OTR81_12280).

Name of this pathway: Biosynthesis of various plant secondary metabolites - Paenilisteria newyorkensis
KEGG pathway lnw00999
Class: Metabolism > Biosynthesis of other secondary metabolites
